A KEGG organism pathway
Organism: Candidatus Zinderia insecticola (Prokaryotes > Bacteria > Betaproteobacteria > Zinderia)
The steps and any description are KEGG's general ones. This genome's genes are matched to them by orthology.
Only part of this genome's gene assignments is listed here.

[Genes]
- secY (ZICARI_201): preprotein translocase subunit SecY [K03076]

The pathway described above: Bacterial secretion system - Candidatus Zinderia insecticola
KEGG pathway zin03070
Class: Environmental Information Processing > Membrane transport
